UDP-N-acetyl-alpha-D-glucosamine biosynthesis in Robertmurraya kyonggiensis

Class: Nucleotide-sugar biosynthesis. Proteins placed by automatic annotation (unreviewed entries).

Sub-pathway: UDP-N-acetyl-alpha-D-glucosamine from N-acetyl-alpha-D-glucosamine 1-phosphate
Step 1 of 1: UDP-N-acetylglucosamine diphosphorylase (EC 2.7.7.23); glucosamine-1-phosphate N-acetyltransferase (EC 2.3.1.157). Genes: glmU (FA727_22680, A0A4U1CXF9)
  N-acetyl-alpha-D-glucosamine 1-phosphate + UTP + H(+) = UDP-N-acetyl-alpha-D-glucosamine + diphosphate [RHEA:13509]
  alpha-D-glucosamine 1-phosphate + acetyl-CoA = N-acetyl-alpha-D-glucosamine 1-phosphate + CoA + H(+) [RHEA:13725]
